A KEGG organism pathway
Organism: Pseudomonas mandelii (Prokaryotes > Bacteria > other Gammaproteobacteria > Pseudomonas)
The steps and any description are KEGG's general ones. This genome's genes are matched to them by orthology.

[Reaction sequence 1 (genes listed for only part of it)]
Step 1: Palmitoyl-CoA => trans-Hexadec-2-enoyl-CoA. Palmitoyl-CoA + FAD <=> trans-Hexadec-2-enoyl-CoA + FADH2 (R01279, EC 1.3.8.7, 1.3.8.8, 1.3.99.-). Catalysed by acyl-CoA dehydrogenase: OU5_1231, OU5_1978, OU5_5434; long-chain-acyl-CoA dehydrogenase: OU5_4511; acyl-CoA dehydrogenase: OU5_1829.
Step 2: trans-Hexadec-2-enoyl-CoA <=> (S)-3-Hydroxyhexadecanoyl-CoA. (S)-3-Hydroxyhexadecanoyl-CoA <=> trans-Hexadec-2-enoyl-CoA + H2O (R04738, EC 4.2.1.17). Catalysed by enoyl-CoA hydratase: OU5_0531; 3-hydroxyacyl-CoA dehydrogenase / enoyl-CoA hydratase / 3-hydroxybutyryl-CoA epimerase: OU5_5360; 3-hydroxyacyl-CoA dehydrogenase / enoyl-CoA hydratase / 3-hydroxybutyryl-CoA epimerase / enoyl-CoA isomerase: fadB (OU5_5470).
Step 3: (S)-3-Hydroxyhexadecanoyl-CoA <=> 3-Oxopalmitoyl-CoA. (S)-3-Hydroxyhexadecanoyl-CoA + NAD+ <=> 3-Oxopalmitoyl-CoA + NADH + H+ (R04737, EC 1.1.1.35). Catalysed by 3-hydroxyacyl-CoA dehydrogenase / enoyl-CoA hydratase / 3-hydroxybutyryl-CoA epimerase: OU5_5360; 3-hydroxyacyl-CoA dehydrogenase / enoyl-CoA hydratase / 3-hydroxybutyryl-CoA epimerase / enoyl-CoA isomerase: fadB.
Step 4: 3-Oxopalmitoyl-CoA <=> Tetradecanoyl-CoA + Acetyl-CoA. Tetradecanoyl-CoA + Acetyl-CoA <=> CoA + 3-Oxopalmitoyl-CoA (R03991, EC 2.3.1.16). Catalysed by acetyl-CoA acyltransferase: OU5_1739, fadA (OU5_5471).
Step 5: Tetradecanoyl-CoA => trans-Tetradec-2-enoyl-CoA. Tetradecanoyl-CoA + FAD <=> trans-Tetradec-2-enoyl-CoA + FADH2 (R03990, EC 1.3.8.7, 1.3.8.8, 1.3.99.-). Catalysed by acyl-CoA dehydrogenase: OU5_1231, OU5_1978, OU5_5434; long-chain-acyl-CoA dehydrogenase: OU5_4511; acyl-CoA dehydrogenase: OU5_1829.
Step 6: trans-Tetradec-2-enoyl-CoA <=> (S)-3-Hydroxytetradecanoyl-CoA. (S)-3-Hydroxytetradecanoyl-CoA <=> trans-Tetradec-2-enoyl-CoA + H2O (R04740, EC 4.2.1.17). Catalysed by enoyl-CoA hydratase: OU5_0531; 3-hydroxyacyl-CoA dehydrogenase / enoyl-CoA hydratase / 3-hydroxybutyryl-CoA epimerase: OU5_5360; 3-hydroxyacyl-CoA dehydrogenase / enoyl-CoA hydratase / 3-hydroxybutyryl-CoA epimerase / enoyl-CoA isomerase: fadB.
Step 7: (S)-3-Hydroxytetradecanoyl-CoA <=> 3-Oxotetradecanoyl-CoA. (S)-3-Hydroxytetradecanoyl-CoA + NAD+ <=> 3-Oxotetradecanoyl-CoA + NADH (R04739, EC 1.1.1.35). Catalysed by 3-hydroxyacyl-CoA dehydrogenase / enoyl-CoA hydratase / 3-hydroxybutyryl-CoA epimerase: OU5_5360; 3-hydroxyacyl-CoA dehydrogenase / enoyl-CoA hydratase / 3-hydroxybutyryl-CoA epimerase / enoyl-CoA isomerase: fadB.
Step 8: 3-Oxotetradecanoyl-CoA <=> Lauroyl-CoA + Acetyl-CoA. Lauroyl-CoA + Acetyl-CoA <=> CoA + 3-Oxotetradecanoyl-CoA (R03858, EC 2.3.1.16). Catalysed by acetyl-CoA acyltransferase: OU5_1739, fadA.
Step 9: Lauroyl-CoA => 2-trans-Dodecenoyl-CoA. Lauroyl-CoA + FAD <=> 2-trans-Dodecenoyl-CoA + FADH2 (R03857, EC 1.3.8.7, 1.3.8.8, 1.3.99.-). Catalysed by acyl-CoA dehydrogenase: OU5_1231, OU5_1978, OU5_5434; long-chain-acyl-CoA dehydrogenase: OU5_4511; acyl-CoA dehydrogenase: OU5_1829.
Step 10: 2-trans-Dodecenoyl-CoA <=> (S)-3-Hydroxydodecanoyl-CoA. (S)-3-Hydroxydodecanoyl-CoA <=> 2-trans-Dodecenoyl-CoA + H2O (R04170, EC 4.2.1.17). Catalysed by enoyl-CoA hydratase: OU5_0531; 3-hydroxyacyl-CoA dehydrogenase / enoyl-CoA hydratase / 3-hydroxybutyryl-CoA epimerase: OU5_5360; 3-hydroxyacyl-CoA dehydrogenase / enoyl-CoA hydratase / 3-hydroxybutyryl-CoA epimerase / enoyl-CoA isomerase: fadB.
Step 11: (S)-3-Hydroxydodecanoyl-CoA <=> 3-Oxododecanoyl-CoA. (S)-3-Hydroxydodecanoyl-CoA + NAD+ <=> 3-Oxododecanoyl-CoA + NADH + H+ (R04741, EC 1.1.1.35). Catalysed by 3-hydroxyacyl-CoA dehydrogenase / enoyl-CoA hydratase / 3-hydroxybutyryl-CoA epimerase: OU5_5360; 3-hydroxyacyl-CoA dehydrogenase / enoyl-CoA hydratase / 3-hydroxybutyryl-CoA epimerase / enoyl-CoA isomerase: fadB.
Step 12: 3-Oxododecanoyl-CoA <=> Decanoyl-CoA + Acetyl-CoA. Decanoyl-CoA + Acetyl-CoA <=> CoA + 3-Oxododecanoyl-CoA (R04742, EC 2.3.1.16). Catalysed by acetyl-CoA acyltransferase: OU5_1739, fadA.
Step 13: Decanoyl-CoA => trans-Dec-2-enoyl-CoA. Decanoyl-CoA + FAD <=> trans-Dec-2-enoyl-CoA + FADH2 (R04754, EC 1.3.8.7, 1.3.8.8, 1.3.99.-). Catalysed by acyl-CoA dehydrogenase: OU5_1231, OU5_1978, OU5_5434; long-chain-acyl-CoA dehydrogenase: OU5_4511; acyl-CoA dehydrogenase: OU5_1829.
Step 14: trans-Dec-2-enoyl-CoA <=> (S)-Hydroxydecanoyl-CoA. (S)-Hydroxydecanoyl-CoA <=> trans-Dec-2-enoyl-CoA + H2O (R04744, EC 4.2.1.17). Catalysed by enoyl-CoA hydratase: OU5_0531; 3-hydroxyacyl-CoA dehydrogenase / enoyl-CoA hydratase / 3-hydroxybutyryl-CoA epimerase: OU5_5360; 3-hydroxyacyl-CoA dehydrogenase / enoyl-CoA hydratase / 3-hydroxybutyryl-CoA epimerase / enoyl-CoA isomerase: fadB.
Step 15: (S)-Hydroxydecanoyl-CoA <=> 3-Oxodecanoyl-CoA. Reaction R04743. No gene is listed for this step.
Step 16: 3-Oxodecanoyl-CoA <=> Octanoyl-CoA + Acetyl-CoA. Octanoyl-CoA + Acetyl-CoA <=> CoA + 3-Oxodecanoyl-CoA (R03778, EC 2.3.1.16). Catalysed by acetyl-CoA acyltransferase: OU5_1739, fadA.
Step 17: Octanoyl-CoA => trans-Oct-2-enoyl-CoA. Octanoyl-CoA + FAD <=> trans-Oct-2-enoyl-CoA + FADH2 (R03777, EC 1.3.8.7, 1.3.8.8, 1.3.99.-). Catalysed by acyl-CoA dehydrogenase: OU5_1231, OU5_1978, OU5_5434; long-chain-acyl-CoA dehydrogenase: OU5_4511; acyl-CoA dehydrogenase: OU5_1829.
Step 18: trans-Oct-2-enoyl-CoA <=> (S)-3-Hydroxyoctanoyl-CoA. (S)-3-Hydroxyoctanoyl-CoA <=> trans-Oct-2-enoyl-CoA + H2O (R04746, EC 4.2.1.17). Catalysed by enoyl-CoA hydratase: OU5_0531; 3-hydroxyacyl-CoA dehydrogenase / enoyl-CoA hydratase / 3-hydroxybutyryl-CoA epimerase: OU5_5360; 3-hydroxyacyl-CoA dehydrogenase / enoyl-CoA hydratase / 3-hydroxybutyryl-CoA epimerase / enoyl-CoA isomerase: fadB.
Step 19: (S)-3-Hydroxyoctanoyl-CoA <=> 3-Oxooctanoyl-CoA. (S)-3-Hydroxyoctanoyl-CoA + NAD+ <=> 3-Oxooctanoyl-CoA + NADH + H+ (R04745, EC 1.1.1.35). Catalysed by 3-hydroxyacyl-CoA dehydrogenase / enoyl-CoA hydratase / 3-hydroxybutyryl-CoA epimerase: OU5_5360; 3-hydroxyacyl-CoA dehydrogenase / enoyl-CoA hydratase / 3-hydroxybutyryl-CoA epimerase / enoyl-CoA isomerase: fadB.
Step 20: 3-Oxooctanoyl-CoA <=> Hexanoyl-CoA + Acetyl-CoA. Hexanoyl-CoA + Acetyl-CoA <=> CoA + 3-Oxooctanoyl-CoA (R04747, EC 2.3.1.16). Catalysed by acetyl-CoA acyltransferase: OU5_1739, fadA.
Step 21: Hexanoyl-CoA => trans-Hex-2-enoyl-CoA. Hexanoyl-CoA + FAD <=> trans-Hex-2-enoyl-CoA + FADH2 (R04751, EC 1.3.8.1, 1.3.8.7, 1.3.8.8, 1.3.99.-). Catalysed by butyryl-CoA dehydrogenase: OU5_0532; acyl-CoA dehydrogenase: OU5_1231, OU5_1978, OU5_5434; long-chain-acyl-CoA dehydrogenase: OU5_4511; acyl-CoA dehydrogenase: OU5_1829.
Step 22: trans-Hex-2-enoyl-CoA <=> (S)-Hydroxyhexanoyl-CoA. (S)-Hydroxyhexanoyl-CoA <=> trans-Hex-2-enoyl-CoA + H2O (R04749, EC 4.2.1.17). Catalysed by enoyl-CoA hydratase: OU5_0531; 3-hydroxyacyl-CoA dehydrogenase / enoyl-CoA hydratase / 3-hydroxybutyryl-CoA epimerase: OU5_5360; 3-hydroxyacyl-CoA dehydrogenase / enoyl-CoA hydratase / 3-hydroxybutyryl-CoA epimerase / enoyl-CoA isomerase: fadB.
Step 23: (S)-Hydroxyhexanoyl-CoA <=> 3-Oxohexanoyl-CoA. (S)-Hydroxyhexanoyl-CoA + NAD+ <=> 3-Oxohexanoyl-CoA + NADH + H+ (R04748, EC 1.1.1.35). Catalysed by 3-hydroxyacyl-CoA dehydrogenase / enoyl-CoA hydratase / 3-hydroxybutyryl-CoA epimerase: OU5_5360; 3-hydroxyacyl-CoA dehydrogenase / enoyl-CoA hydratase / 3-hydroxybutyryl-CoA epimerase / enoyl-CoA isomerase: fadB.
Step 24: 3-Oxohexanoyl-CoA <=> Butanoyl-CoA + Acetyl-CoA. Acetyl-CoA + Butanoyl-CoA <=> CoA + 3-Oxohexanoyl-CoA (R01177, EC 2.3.1.16, 2.3.1.9). Catalysed by acetyl-CoA C-acetyltransferase: phbA (OU5_0379), OU5_0533, OU5_1384, OU5_2796, OU5_5359, OU5_5888; acetyl-CoA acyltransferase: OU5_1739, fadA.
Step 25: Butanoyl-CoA => Crotonoyl-CoA. Butanoyl-CoA + FAD <=> FADH2 + Crotonoyl-CoA (R01175, EC 1.3.8.1, 1.3.8.7, 1.3.99.-). Catalysed by butyryl-CoA dehydrogenase: OU5_0532; acyl-CoA dehydrogenase: OU5_1231, OU5_1978, OU5_5434; acyl-CoA dehydrogenase: OU5_1829.
Step 26: Crotonoyl-CoA <=> (S)-3-Hydroxybutanoyl-CoA. (S)-3-Hydroxybutanoyl-CoA <=> Crotonoyl-CoA + H2O (R03026, EC 4.2.1.17). Catalysed by enoyl-CoA hydratase: OU5_0531; 3-hydroxyacyl-CoA dehydrogenase / enoyl-CoA hydratase / 3-hydroxybutyryl-CoA epimerase: OU5_5360; 3-hydroxyacyl-CoA dehydrogenase / enoyl-CoA hydratase / 3-hydroxybutyryl-CoA epimerase / enoyl-CoA isomerase: fadB.
Step 27: (S)-3-Hydroxybutanoyl-CoA <=> Acetoacetyl-CoA. (S)-3-Hydroxybutanoyl-CoA + NAD+ <=> Acetoacetyl-CoA + NADH + H+ (R01975, EC 1.1.1.35). Catalysed by 3-hydroxyacyl-CoA dehydrogenase / enoyl-CoA hydratase / 3-hydroxybutyryl-CoA epimerase: OU5_5360; 3-hydroxyacyl-CoA dehydrogenase / enoyl-CoA hydratase / 3-hydroxybutyryl-CoA epimerase / enoyl-CoA isomerase: fadB.
Step 28: Acetoacetyl-CoA <=> Acetyl-CoA. 2 Acetyl-CoA <=> CoA + Acetoacetyl-CoA (R00238, EC 2.3.1.16, 2.3.1.9). Catalysed by acetyl-CoA C-acetyltransferase: phbA, OU5_0533, OU5_1384, OU5_2796, OU5_5359, OU5_5888; acetyl-CoA acyltransferase: OU5_1739, fadA.

[Further reactions]
- Hexadecanoic acid <=> Palmitoyl-CoA. ATP + Hexadecanoic acid + CoA <=> AMP + Palmitoyl-CoA + Diphosphate (R01280, EC 6.2.1.3). Catalysed by long-chain-fatty-acid---CoA ligase: OU5_4930, OU5_4931, OU5_5090.
- (S)-3-Hydroxybutanoyl-CoA <=> (R)-3-Hydroxybutanoyl-CoA (R03276, EC 5.1.2.3). Catalysed by 3-hydroxyacyl-CoA dehydrogenase / enoyl-CoA hydratase / 3-hydroxybutyryl-CoA epimerase: OU5_5360; 3-hydroxyacyl-CoA dehydrogenase / enoyl-CoA hydratase / 3-hydroxybutyryl-CoA epimerase / enoyl-CoA isomerase: fadB.
- Glutaryl-CoA => Crotonoyl-CoA. Glutaryl-CoA + FAD <=> FADH2 + Crotonoyl-CoA + CO2 (R02487, EC 1.3.8.6). Catalysed by glutaryl-CoA dehydrogenase: OU5_3330.
- cis,cis-3,6-Dodecadienoyl-CoA <=> trans,cis-Lauro-2,6-dienoyl-CoA (R04756, EC 5.3.3.8). Catalysed by 3-hydroxyacyl-CoA dehydrogenase / enoyl-CoA hydratase / 3-hydroxybutyryl-CoA epimerase / enoyl-CoA isomerase: fadB.
- Primary alcohol <=> Aldehyde. Primary alcohol + NAD+ <=> Aldehyde + NADH + H+ (R00623, EC 1.1.1.1). Catalysed by S-(hydroxymethyl)glutathione dehydrogenase / alcohol dehydrogenase: adhC (OU5_2273); alcohol dehydrogenase, propanol-preferring: OU5_0941; alcohol dehydrogenase: OU5_2107.
- Aldehyde <=> Fatty acid. Aldehyde + NAD+ + H2O <=> Fatty acid + NADH + H+ (R00631, EC 1.2.1.3). Catalysed by aldehyde dehydrogenase (NAD+): OU5_0013, OU5_1974, OU5_6057.
- Oxidized rubredoxin => Reduced rubredoxin. 2 Reduced rubredoxin + NAD+ + H+ <=> 2 Oxidized rubredoxin + NADH (R02000, EC 1.18.1.1). Catalysed by rubredoxin---NAD+ reductase: OU5_0014, OU5_3562.

[Compounds on the reference map, across all species]
CoA; Acetyl-CoA; Aldehyde; Butanoyl-CoA; Palmitoyl-CoA; Fatty acid; Primary alcohol; Acyl-carrier protein; Hexadecanoic acid; Acetoacetyl-CoA; Reduced rubredoxin; Oxidized rubredoxin; Glutarate; Hexadecanal; Glutaryl-CoA; Long-chain fatty acid; 1-Hexadecanol; Crotonoyl-CoA; (S)-3-Hydroxybutanoyl-CoA; Alkane; Lauroyl-CoA; Octanoyl-CoA; Tetradecanoyl-CoA; L-Palmitoylcarnitine; 2-trans-Dodecenoyl-CoA; omega-Hydroxy fatty acid; (R)-3-Hydroxybutanoyl-CoA; alpha-Hydroxy fatty acid; (S)-3-Hydroxyhexadecanoyl-CoA; 3-Oxopalmitoyl-CoA; (S)-3-Hydroxytetradecanoyl-CoA; 3-Oxotetradecanoyl-CoA; (S)-3-Hydroxydodecanoyl-CoA; 3-Oxododecanoyl-CoA; (S)-Hydroxydecanoyl-CoA; 3-Oxodecanoyl-CoA; (S)-3-Hydroxyoctanoyl-CoA; 3-Oxooctanoyl-CoA; (S)-Hydroxyhexanoyl-CoA; 3-Oxohexanoyl-CoA; Hexanoyl-CoA; trans-Hex-2-enoyl-CoA; trans-Hexadec-2-enoyl-CoA; trans-Tetradec-2-enoyl-CoA; Decanoyl-CoA; trans-Dec-2-enoyl-CoA; trans-Oct-2-enoyl-CoA; trans,cis-Lauro-2,6-dienoyl-CoA; cis,cis-3,6-Dodecadienoyl-CoA; Long-chain acyl-[acyl-carrier protein]

The pathway described above: Fatty acid degradation - Pseudomonas mandelii
KEGG pathway pman00071
Class: Metabolism > Lipid metabolism

[Modules complete in this genome]
- beta-Oxidation, acyl-CoA synthesis (M00086)
- beta-Oxidation (M00087)

[Related pathways]
- Citrate cycle (TCA cycle); Fatty acid biosynthesis; Glycerolipid metabolism; Glyoxylate and dicarboxylate metabolism; Butanoate metabolism
